# Protein biosynthesis > organelle machinery > mitochondrial ribosome > large ribosomal subunit proteome > component mtRPL7/L12

Organism: Schrenkiella parvula
Source: MapMan bin assignment (PLAZA 5.0)

Genes assigned to this bin (5):
Sp3g04990, Sp7g34080, Sp7g35310, Sp5g25310, Sp6g12180

Identifier: 17.7.1.1.8
Parent bin: Protein biosynthesis > organelle machinery > mitochondrial ribosome > large ribosomal subunit proteome
